Fatty acids biosynthesis in Candidatus Nitrosomarinus catalina SPOT01

Genome GCF_002156965.1 (Nitrososphaerota); 4 of 15 orthologous groups present.

- FabG, 3-oxoacyl-[acyl-carrier-protein] reductase (COG1028; EC 1.1.1.100): NMSP_RS00150 (WP_086906911.1, 247 aa), NMSP_RS00820 (WP_086907025.1, 215 aa), NMSP_RS01835 (WP_086907191.1, 276 aa), NMSP_RS02850 (WP_086907357.1, 622 aa)
- PaaJ, Acetyl-CoA acetyltransferase (COG0183; EC 2.3.1.9): NMSP_RS03845 (WP_086907536.1, 369 aa), NMSP_RS07570 (WP_086908172.1, 387 aa)
- FadB, 3-hydroxyacyl-CoA dehydrogenase (COG1250; EC 1.1.1.35): NMSP_RS02920 (WP_086907368.1, 379 aa)
- CaiD, Enoyl-CoA hydratase/carnithine racemase (COG1024; EC 4.2.1.17;EC 4.2.1.149): NMSP_RS01885 (WP_086907199.1, 253 aa)
Not found in this genome: AccA (COG0825), AccB (COG0511), AccC (COG0439), AccD (COG0777), FabD (COG0331), FabH (COG0332), FabA (COG0764), FabI (COG0623), FabB (COG0304), CaiA (COG1960), AcpP (COG0236)
